MapMan bin: Secondary metabolism > terpenoids > carotenoid biosynthesis > xanthophylls
Species: Tarenaya hassleriana
Database: MapMan bin assignment (PLAZA 5.0)
Identifier: 9.1.6.2
Parent bin: Secondary metabolism > terpenoids > carotenoid biosynthesis
Child terms with annotated genes: Secondary metabolism > terpenoids > carotenoid biosynthesis > xanthophylls > carotenoid hydroxylase activities (5); Secondary metabolism > terpenoids > carotenoid biosynthesis > xanthophylls > violaxanthin de-epoxidase (VDE) (1); Secondary metabolism > terpenoids > carotenoid biosynthesis > xanthophylls > zeaxanthin epoxidase (ZEP) (2); Secondary metabolism > terpenoids > carotenoid biosynthesis > xanthophylls > neoxanthin synthase (ABA4) (1); Secondary metabolism > terpenoids > carotenoid biosynthesis > xanthophylls > neoxanthin biosynthesis cofactor (NXD1) (1)

Secondary metabolism > terpenoids > carotenoid biosynthesis > xanthophylls > carotenoid hydroxylase activities (5):
THA.LOC104808510, THA.LOC104814399, THA.LOC104818583, THA.LOC104811957, THA.LOC104800269

Secondary metabolism > terpenoids > carotenoid biosynthesis > xanthophylls > violaxanthin de-epoxidase (VDE) (1):
- THA.LOC104805797

Secondary metabolism > terpenoids > carotenoid biosynthesis > xanthophylls > zeaxanthin epoxidase (ZEP) (2):
- THA.LOC104819235
- THA.LOC104827149

Secondary metabolism > terpenoids > carotenoid biosynthesis > xanthophylls > neoxanthin synthase (ABA4) (1):
- THA.LOC104805567

Secondary metabolism > terpenoids > carotenoid biosynthesis > xanthophylls > neoxanthin biosynthesis cofactor (NXD1) (1):
- THA.LOC104820535
